One subsystem of EMBL GEMs Desulfosporosinus meridiei DSM 13257, a genome-scale metabolic model of Desulfosporosinus meridiei DSM 13257: 61 reactions and 1 gene.
The model file names no subsystems; reactions are grouped by the subsystem or pathway that their identifiers have in BiGG, VMH, KEGG or MetaCyc, so a group may be only a fragment of its pathway.

1. LalaDgluMdap (tripeptide) transport via diffusion (extracellular to periplasm)
   L-alanine-D-glutamate-meso-2,6-diaminoheptanedioate [extracellular space] <-> L-alanine-D-glutamate-meso-2,6-diaminoheptanedioate [periplasm]

2. 4-hydroxy-benzyl alcohol transport via diffusion (extracellular to periplasm)
   4-Hydroxy-benzyl alcohol [extracellular space] <-> 4-Hydroxy-benzyl alcohol [periplasm]
   Genes: WP_014904682.1

3. LalaDgluMdapDala (pentapeptide) transport via diffusion (extracellular to periplasm)
   L-alanine-D-glutamate-meso-2,6-diaminoheptanedioate-D-alanine [extracellular space] <-> L-alanine-D-glutamate-meso-2,6-diaminoheptanedioate-D-alanine [periplasm]

4. Acetate transport via diffusion (extracellular to periplasm)
   Acetate [extracellular space] <-> Acetate [periplasm]
   Genes: WP_014904682.1

5. Adenine transport via diffusion (extracellular to periplasm)
   Adenine [extracellular space] <-> Adenine [periplasm]

6. GlcNAc-anhMurNAc transport via diffusion (extracellular to periplasm)
   N-Acetyl-D-glucosamine(anhydrous)N-Acetylmuramic acid [extracellular space] <-> N-Acetyl-D-glucosamine(anhydrous)N-Acetylmuramic acid [periplasm]

7. L-arginine transport via diffusion (extracellular to periplasm)
   L-Arginine [extracellular space] <-> L-Arginine [periplasm]

8. Arsenite transport via diffusion (extracellular to periplasm)
   Arsenite [extracellular space] <-> Arsenite [periplasm]

9. Butyrate transport via diffusion (extracellular to periplasm)
   Butyrate (n-C4:0) [extracellular space] <-> Butyrate (n-C4:0) [periplasm]
   Genes: WP_014904682.1

10. Calcium (Ca+2) transport via diffusion (extracellular to periplasm), EC 3.6.3.8
   Calcium [extracellular space] <-> Calcium [periplasm]
   Genes: WP_014904682.1

11. Cadmium (Cd+2) transport via diffusion (extracellular to periplasm)
   Cadmium [extracellular space] <-> Cadmium [periplasm]
   Genes: WP_014904682.1

12. L-Cysteinylglycine transport via diffusion (extracellular to periplasm)
   Cys-Gly [extracellular space] <-> Cys-Gly [periplasm]

13. Chloride (Cl-1) transport via diffusion (extracellular to periplasm)
   Chloride [extracellular space] <-> Chloride [periplasm]
   Genes: WP_014904682.1

14. CO2 transport via diffusion (extracellular to periplasm)
   CO2 [extracellular space] <-> CO2 [periplasm]
   Genes: WP_014904682.1

15. Cobalt (Co+2) transport via diffusion (extracellular to periplasm)
   Co2+ [extracellular space] <-> Co2+ [periplasm]
   Genes: WP_014904682.1

16. L-carnitine transport via diffusion (extracellular to periplasm)
   L-Carnitine [extracellular space] <-> L-Carnitine [periplasm]

17. Copper (Cu+2) transport via diffusion (extracellular to periplasm)
   Cu2+ [extracellular space] <-> Cu2+ [periplasm]
   Genes: WP_014904682.1

18. D-Alanine transport via diffusion (extracellular to periplasm)
   D-Alanine [extracellular space] <-> D-Alanine [periplasm]

19. D-lactate transport via diffusion (extracellular to periplasm)
   D-Lactate [extracellular space] <-> D-Lactate [periplasm]

20. Ethanol transport via diffusion (extracellular to periplasm)
   Ethanol [extracellular space] <-> Ethanol [periplasm]
   Genes: WP_014904682.1

21. Formaldehyde transport via diffusion (extracellular to periplasm)
   Formaldehyde [extracellular space] <-> Formaldehyde [periplasm]

22. Iron (II) transport via diffusion (extracellular to periplasm)
   Fe2+ [extracellular space] <-> Fe2+ [periplasm]
   Genes: WP_014904682.1

23. Iron (III) transport via diffusion (extracellular to periplasm)
   Fe3+ [extracellular space] <-> Fe3+ [periplasm]
   Genes: WP_014904682.1

24. Formate transport via diffusion (extracellular to periplasm)
   Formate [extracellular space] <-> Formate [periplasm]
   Genes: WP_014904682.1

25. Gamma-butyrobetaine transport via diffusion (extracellular to periplasm)
   Gamma-butyrobetaine [extracellular space] <-> Gamma-butyrobetaine [periplasm]

26. D-glucuronat transport via diffusion (extracellular to periplasm)
   D-Glucuronate [extracellular space] <-> D-Glucuronate [periplasm]
   Genes: WP_014904682.1

27. Glycerol transport via diffusion (extracellular to periplasm)
   Glycerol [extracellular space] <-> Glycerol [periplasm]
   Genes: WP_014904682.1

28. H2O transport via diffusion (extracellular to periplasm)
   H2O [extracellular space] <-> H2O [periplasm]
   Genes: WP_014904682.1 (can also be spontaneous)

29. H2s transport via diffusion (extracellular to periplasm)
   Hydrogen sulfide [extracellular space] <-> Hydrogen sulfide [periplasm]

30. Hydrogen transport via diffusion (extracellular to periplasm)
   H2 [extracellular space] <-> H2 [periplasm]
   Genes: WP_014904682.1

31. Proton transport via diffusion (extracellular to periplasm)
   H+ [extracellular space] <-> H+ [periplasm]
   Genes: WP_014904682.1

32. Hexanoate transport via diffusion (extracellular to periplasm)
   Hexanoate (n-C6:0) [extracellular space] <-> Hexanoate (n-C6:0) [periplasm]

33. Hypoxanthine transport via diffusion (extracellular to periplasm)
   Hypoxanthine [extracellular space] <-> Hypoxanthine [periplasm]
   Genes: WP_014904682.1

34. L-isoleucine transport via diffusion (extracellular to periplasm)
   L-Isoleucine [extracellular space] <-> L-Isoleucine [periplasm]
   Genes: WP_014904682.1

35. Potassium transport via diffusion (extracellular to periplasm)
   Potassium [extracellular space] <-> Potassium [periplasm]
   Genes: WP_014904682.1

36. L-leucine transport via diffusion (extracellular to periplasm)
   L-Leucine [extracellular space] <-> L-Leucine [periplasm]
   Genes: WP_014904682.1

37. Lipoate transport via diffusion (extracellular to periplasm)
   Lipoate [extracellular space] <-> Lipoate [periplasm]

38. L-lactate transport via diffusion (extracellular to periplasm)
   L-Lactate [extracellular space] <-> L-Lactate [periplasm]

39. L-lysine transport via diffusion (extracellular to periplasm)
   L-Lysine [extracellular space] <-> L-Lysine [periplasm]
   Genes: WP_014904682.1

40. Melibiose transport via diffusion (extracellular to periplasm)
   Melibiose [extracellular space] <-> Melibiose [periplasm]

41. Methanol transport via diffusion (extracellular to periplasm)
   Methanol [extracellular space] <-> Methanol [periplasm]
   Genes: WP_014904682.1

42. Magnesium (Mg+2) transport via diffusion (extracellular to periplasm)
   Magnesium [extracellular space] <-> Magnesium [periplasm]
   Genes: WP_014904682.1

43. Manganese (Mn+2) transport via diffusion (extracellular to periplasm)
   Mn2+ [extracellular space] <-> Mn2+ [periplasm]
   Genes: WP_014904682.1

44. Nitrious oxide transport via diffusion (extracellular to periplasm)
   Nitrous oxide [extracellular space] <-> Nitrous oxide [periplasm]

45. Sodium transport via diffusion (extracellular to periplasm)
   Sodium [extracellular space] <-> Sodium [periplasm]
   Genes: WP_014904682.1

46. Ammonia transport via diffusion (extracellular to periplasm)
   Ammonium [extracellular space] <-> Ammonium [periplasm]
   Genes: WP_014904682.1 (can also be spontaneous)

47. Nickel transport via diffusion (extracellular to periplasm)
   Nickel [extracellular space] <-> Nickel [periplasm]
   Genes: WP_014904682.1

48. Nitrite transport via diffusion (extracellular to periplasm)
   Nitrite [extracellular space] <-> Nitrite [periplasm]
   Genes: WP_014904682.1

49. Nitrate transport via diffusion (extracellular to periplasm)
   Nitrate [extracellular space] <-> Nitrate [periplasm]
   Genes: WP_014904682.1

50. Phosphate transport via diffusion (extracellular to periplasm)
   Phosphate [extracellular space] <-> Phosphate [periplasm]
   Genes: WP_014904682.1

51. Propionate transport via diffusion
   Propionate (n-C3:0) [extracellular space] <-> Propionate (n-C3:0) [periplasm]
   Genes: WP_014904682.1

52. L-Prolinylglycine transport via diffusion (extracellular to periplasm)
   L-Prolinylglycine [extracellular space] <-> L-Prolinylglycine [periplasm]

53. Putrescine transport via diffusion (extracellular to periplasm)
   Putrescine [extracellular space] <-> Putrescine [periplasm]

54. Pyruvate transport via diffusion (extracellular to periplasm)
   Pyruvate [extracellular space] <-> Pyruvate [periplasm]
   Genes: WP_014904682.1

55. Ribose transport via diffusion (extracellular to periplasm)
   D-Ribose [extracellular space] <-> D-Ribose [periplasm]

56. Sulfite transport via diffusion (extracellular to periplasm)
   Sulfite [extracellular space] <-> Sulfite [periplasm]
   Genes: WP_014904682.1

57. Sulfate transport via diffusion (extracellular to periplasm)
   Sulfate [extracellular space] <-> Sulfate [periplasm]
   Genes: WP_014904682.1

58. Thiosulfate transport via diffusion (extracellular to periplasm)
   Thiosulfate [extracellular space] <-> Thiosulfate [periplasm]
   Genes: WP_014904682.1

59. Uracil transport via diffusion (extracellular to periplasm)
   Uracil [extracellular space] <-> Uracil [periplasm]

60. L-valine transport via diffusion (extracellular to periplasm)
   L-Valine [extracellular space] <-> L-Valine [periplasm]
   Genes: WP_014904682.1

61. Zinc (Zn+2) transport via diffusion (extracellular to periplasm)
   Zinc [extracellular space] <-> Zinc [periplasm]
   Genes: WP_014904682.1

Subsystem: Transport, Outer Membrane Porin